(R)-pantothenate biosynthesis in Slackia equolifaciens

Class: Cofactor biosynthesis. Proteins placed by automatic annotation (unreviewed entries).

Sub-pathway: (R)-pantoate from 3-methyl-2-oxobutanoate
Step 2 of 2: 2-dehydropantoate 2-reductase (EC 1.1.1.169). Genes: DMP06_09015 (A0A3N0AVL6)
  (R)-pantoate + NADP(+) = 2-dehydropantoate + NADPH + H(+) [RHEA:16233]
